Pyruvate metabolism - Oryzias melastigma (Indian medaka)
KEGG pathway oml00620
Organism: Oryzias melastigma (Indian medaka) (Eukaryotes > Animals > Fishes > other Teleostei)
Genes are placed on KEGG's reference pathway by orthology. The organism may not use every step.
Class: Metabolism > Carbohydrate metabolism

Pyruvate oxidation, pyruvate => acetyl-CoA (module M00307, complete in this genome)
(1) Pyruvate + Thiamin diphosphate => 2-(alpha-Hydroxyethyl)thiamine diphosphate. Pyruvate + Thiamin diphosphate <=> 2-(alpha-Hydroxyethyl)thiamine diphosphate + CO2 (R00014, EC 1.2.4.1). Catalysed by pyruvate dehydrogenase E1 component subunit alpha: pdha1a (112140226), 112158967; pyruvate dehydrogenase E1 component subunit beta: pdhb (112144778).
(2) 2-(alpha-Hydroxyethyl)thiamine diphosphate + Enzyme N6-(lipoyl)lysine <=> [Dihydrolipoyllysine-residue acetyltransferase] S-acetyldihydrolipoyllysine + Thiamin diphosphate (R03270, EC 1.2.4.1). Catalysed by pyruvate dehydrogenase E1 component subunit alpha: pdha1a, 112158967; pyruvate dehydrogenase E1 component subunit beta: pdhb.
(3) [Dihydrolipoyllysine-residue acetyltransferase] S-acetyldihydrolipoyllysine <=> Acetyl-CoA + Enzyme N6-(dihydrolipoyl)lysine. Acetyl-CoA + Enzyme N6-(dihydrolipoyl)lysine <=> CoA + [Dihydrolipoyllysine-residue acetyltransferase] S-acetyldihydrolipoyllysine (R02569, EC 2.3.1.12). Catalysed by pyruvate dehydrogenase E2 component (dihydrolipoyllysine-residue acetyltransferase): dlat (112142745).
Alternative to steps 1-3: Pyruvate => Acetyl-CoA. Pyruvate + CoA + NAD+ <=> Acetyl-CoA + CO2 + NADH + H+ (R00209, EC 1.2.1.104). Catalysed by pyruvate dehydrogenase E1 component subunit alpha: pdha1a, 112158967; pyruvate dehydrogenase E1 component subunit beta: pdhb; dihydrolipoyl dehydrogenase: dldh (112141240); pyruvate dehydrogenase E2 component (dihydrolipoyllysine-residue acetyltransferase): dlat.
(4) Enzyme N6-(dihydrolipoyl)lysine <=> Enzyme N6-(lipoyl)lysine. Enzyme N6-(dihydrolipoyl)lysine + NAD+ <=> Enzyme N6-(lipoyl)lysine + NADH + H+ (R07618, EC 1.8.1.4). Catalysed by dihydrolipoyl dehydrogenase: dldh.

Further reactions
(S)-Malate <=> Pyruvate + CO2. (S)-Malate + NADP+ <=> Pyruvate + CO2 + NADPH + H+ (R00216, EC 1.1.1.40). Catalysed by malate dehydrogenase (oxaloacetate-decarboxylating)(NADP+): me3 (112154846), me1 (112143954).
Oxaloacetate <=> (S)-Malate. (S)-Malate + NAD+ <=> Oxaloacetate + NADH + H+ (R00342, EC 1.1.1.37). Catalysed by malate dehydrogenase: mdh1ab (112161617), 112157096; malate dehydrogenase: mdh2 (112143314).
Phosphoenolpyruvate => Pyruvate. ATP + Pyruvate <=> ADP + Phosphoenolpyruvate (R00200, EC 2.7.1.40). Catalysed by pyruvate kinase: pklr (112143273), pkma (112160988), pkmb (112152743).
Acetyl phosphate => Acetate. Acetyl phosphate + H2O <=> Acetate + Orthophosphate (R00317, EC 3.6.1.7). Catalysed by acylphosphatase: 112161791, acyp1 (112142362).
Acetate <=> Acetyl adenylate. ATP + Acetate <=> Diphosphate + Acetyl adenylate (R00316, EC 6.2.1.1). Catalysed by acetyl-CoA synthetase: acss1 (112158153), acss2 (112145244), acss2l (112151857).
Acetyl adenylate <=> Acetyl-CoA. Acetyl adenylate + CoA <=> AMP + Acetyl-CoA (R00236, EC 6.2.1.1). Catalysed by acetyl-CoA synthetase: acss1, acss2, acss2l.
Acetyl-CoA => Acetoacetyl-CoA. 2 Acetyl-CoA <=> CoA + Acetoacetyl-CoA (R00238, EC 2.3.1.9). Catalysed by acetyl-CoA C-acetyltransferase: acat1 (112141184), acat2 (112158100).
(S)-Malate <=> Pyruvate. (S)-Malate + NAD+ <=> Pyruvate + CO2 + NADH + H+ (R00214, EC 1.1.1.38). Catalysed by malate dehydrogenase (oxaloacetate-decarboxylating): me2 (112148256).
Pyruvate => Oxaloacetate. ATP + Pyruvate + HCO3- <=> ADP + Orthophosphate + Oxaloacetate (R00344, EC 6.4.1.1). Catalysed by pyruvate carboxylase: 112156404.
Acetyl-CoA => Malonyl-CoA. ATP + Acetyl-CoA + HCO3- <=> ADP + Orthophosphate + Malonyl-CoA (R00742, EC 6.4.1.2). Catalysed by acetyl-CoA carboxylase / biotin carboxylase 2: acacb (112147886); acetyl-CoA carboxylase / biotin carboxylase 1: acaca (112143006).
(R)-Lactate => Pyruvate. (R)-Lactate + 2 Ferricytochrome c <=> Pyruvate + 2 Ferrocytochrome c + 2 H+ (R00197, EC 1.1.2.4). Catalysed by D-lactate dehydrogenase (cytochrome): ldhd (112136874).
Phosphoenolpyruvate => Pyruvate. Nucleoside triphosphate + Pyruvate <=> NDP + Phosphoenolpyruvate (R02320, EC 2.7.1.40). Catalysed by pyruvate kinase: pklr, pkma, pkmb.
Oxaloacetate <=> Phosphoenolpyruvate. GTP + Oxaloacetate <=> GDP + Phosphoenolpyruvate + CO2 (R00431, EC 4.1.1.32). Catalysed by phosphoenolpyruvate carboxykinase (GTP): pck2 (112151237), pck1 (112145622).
Oxaloacetate <=> Phosphoenolpyruvate. ITP + Oxaloacetate <=> IDP + Phosphoenolpyruvate + CO2 (R00726, EC 4.1.1.32). Catalysed by phosphoenolpyruvate carboxykinase (GTP): pck2, pck1.
(S)-Malate <=> Fumarate. (S)-Malate <=> Fumarate + H2O (R01082, EC 4.2.1.2). Catalysed by fumarate hydratase, class II: fh (112150318).
(S)-Lactate <=> Pyruvate. (S)-Lactate + NAD+ <=> Pyruvate + NADH + H+ (R00703, EC 1.1.1.27). Catalysed by L-lactate dehydrogenase: ldhba (112140371), ldha (112151791), ldhbb (112152922).
Ethanol <=> Acetaldehyde. Ethanol + NADP+ <=> Acetaldehyde + NADPH + H+ (R00746, EC 1.1.1.2). Catalysed by alcohol dehydrogenase (NADP+): akr1a1a (112148243), akr1a1b (112150478).
Acetaldehyde <=> Acetate. Acetaldehyde + NAD+ + H2O <=> Acetate + NADH + H+ (R00710, EC 1.2.1.3). Catalysed by aldehyde dehydrogenase (NAD+): aldh3a2b (112142944), 112136362, 112151135, aldh16a1 (112158023); aldehyde dehydrogenase family 9 member A1: aldh9a1b (112147259), aldh9a1a.1 (112150670); aldehyde dehydrogenase family 7 member A1: aldh7a1 (112150430).
Ethanol <=> Acetaldehyde. Ethanol + NAD+ <=> Acetaldehyde + NADH + H+ (R00754, EC 1.1.1.1). Catalysed by S-(hydroxymethyl)glutathione dehydrogenase / alcohol dehydrogenase: 112141459, 112151518, 112145284, 112145293, 112145298, 112145309.
(R)-S-Lactoylglutathione => (R)-Lactate. (R)-S-Lactoylglutathione + H2O <=> Glutathione + (R)-Lactate (R01736, EC 3.1.2.6). Catalysed by hydroxyacylglutathione hydrolase: 112146502.
(R)-Lactaldehyde <=> Methylglyoxal. (R)-Lactaldehyde + NAD+ <=> Methylglyoxal + NADH + H+ (R02527, EC 1.1.1.79). Catalysed by glyoxylate/hydroxypyruvate reductase: grhpra (112153810), grhprb (112157059).
(R)-S-Lactoylglutathione <=> Methylglyoxal. (R)-S-Lactoylglutathione <=> Glutathione + Methylglyoxal (R02530, EC 4.4.1.5). Catalysed by lactoylglutathione lyase: glo1 (112161068).

Compounds on the reference map, across all species
Pyruvate; Acetyl-CoA; Acetate; Oxaloacetate; Succinate; Formate; Thiamin diphosphate; Phosphoenolpyruvate; Malonyl-CoA; Acetaldehyde; Fumarate; (S)-Malate; (S)-Lactate; Acetyl phosphate; (R)-Lactate; Acetoacetyl-CoA; (S)-Lactaldehyde; Ethanol; Methylglyoxal; (R)-Lactaldehyde; (R)-2-Hydroxybutane-1,2,4-tricarboxylate; (R)-2-Ethylmalate; alpha-Isopropylmalate; Acetylenedicarboxylate; (R)-S-Lactoylglutathione; 2-Hydroxyethylenedicarboxylate; 2-(alpha-Hydroxyethyl)thiamine diphosphate; Acetyl adenylate; 2-Propylmalate; Enzyme N6-(lipoyl)lysine; Enzyme N6-(dihydrolipoyl)lysine; [Dihydrolipoyllysine-residue acetyltransferase] S-acetyldihydrolipoyllysine

Modules complete in this genome
Pyruvate oxidation, pyruvate => acetyl-CoA (M00307)

Related pathways
Glycolysis / Gluconeogenesis; Citrate cycle (TCA cycle); Fatty acid biosynthesis; Alanine, aspartate and glutamate metabolism; Glycine, serine and threonine metabolism; Valine, leucine and isoleucine biosynthesis; Glyoxylate and dicarboxylate metabolism; Propanoate metabolism; Butanoate metabolism; Nicotinate and nicotinamide metabolism
